Protoporphyrin-IX biosynthesis in Actinomyces massiliensis F0489

Class: Porphyrin-containing compound metabolism. Proteins placed by automatic annotation (unreviewed entries).

Sub-pathway: 5-aminolevulinate from L-glutamyl-tRNA(Glu)
Step 2 of 2: glutamate-1-semialdehyde 2,1-aminomutase (EC 5.4.3.8). Genes: hemL (HMPREF1318_2725, J0NME7)
  (S)-4-amino-5-oxopentanoate = 5-aminolevulinate [RHEA:14265]

Sub-pathway: coproporphyrinogen-III from 5-aminolevulinate
Step 1 of 4: porphobilinogen synthase (EC 4.2.1.24). Genes: hemB (HMPREF1318_2723, J1HK51)
  2 5-aminolevulinate = porphobilinogen + 2 H2O + H(+) [RHEA:24064]

Not placed at a step:
Other members. Genes: HMPREF1318_1994 (J1HL57)
